KDO(2)-lipid A biosynthesis in Oricola cellulosilytica

Class: Glycolipid biosynthesis. Proteins placed by automatic annotation (unreviewed entries).

Other members. Genes: E0D97_05425 (A0A4R0PBZ8), acpP (E0D97_09495, A0A4R0PCP6)
